Organism: Thermosulfuriphilus ammonigenes ST65, genome GCF_011207455.1 (Thermodesulfobacteriota); 1 of 2 orthologous groups of one pathway present.

- AdhE, Succinate-semialdehyde dehydrogenase (COG1012; EC 1.2.1.16): G4V39_RS08735 (WP_166032570.1, 496 aa)
Not found in this genome: PutA (COG0506)

Pathway or system: Proline degradation.
